Organism: Zea mays CML52
Source: MaizeGDB_E2P2_CML52 E2P2 pathway table (computationally predicted pathway/genome database)

Reaction steps:
1. myricetin + UDP-α-D-glucose => myricetin 3-O-β-D-glucoside + UDP (EC 2.4.1.91)
   enzyme: flavonol 3-O-glucosyltransferase, encoded by Zm00019ab056330, Zm00019ab056380, Zm00019ab066400, Zm00019ab069030, Zm00019ab074460, Zm00019ab095160, Zm00019ab095780, Zm00019ab095830, Zm00019ab162750, Zm00019ab189200, Zm00019ab204720, Zm00019ab230500, Zm00019ab236460, Zm00019ab238800, Zm00019ab292350, Zm00019ab292360, Zm00019ab372750, Zm00019ab372760, Zm00019ab372810, Zm00019ab418510, Zm00019ab418520, Zm00019ab426600, Zm00019ab428340, Zm00019ab428350, Zm00019ab429690
2. myricetin 3-O-β-D-glucoside + UDP-α-D-glucose => myricetin 3-O-gentiobioside + UDP + H+ (EC 2.4.1)
   no enzyme is linked to this step in the database

Genes (25): Zm00019ab056330, Zm00019ab056380, Zm00019ab066400, Zm00019ab069030, Zm00019ab074460, Zm00019ab095160, Zm00019ab095780, Zm00019ab095830, Zm00019ab162750, Zm00019ab189200, Zm00019ab204720, Zm00019ab230500, Zm00019ab236460, Zm00019ab238800, Zm00019ab292350, Zm00019ab292360, Zm00019ab372750, Zm00019ab372760, Zm00019ab372810, Zm00019ab418510, Zm00019ab418520, Zm00019ab426600, Zm00019ab428340, Zm00019ab428350, Zm00019ab429690

Pathway name: myricetin gentiobioside biosynthesis

Identifier: PWY-7140
Pathway class: Flavonol Biosynthesis
Linked pathways: myricetin -> syringetin biosynthesis
Evidence in the reference record: computational

Summary (from the reference record of this pathway):
Myricetin and its glycosides belong to the subclass of flavonols, which constitute one of the largest groups within the flavonoids and stand out because of the magnitude of modifications on the flavonol core [PMID 17587669] [PMID 16137727]. Glucosylation is an important and regular modification reaction in plant metabolism. The attachment of sugar molecules enables several strategies; it is protective, stabilizing and adds properties such as solubility for transport of molecules tolerance [PMID 10973093]. Flavonols inclusive myricetin and its glucosides are wide spread in the plant kingdom (e.g. [PMID 22279376]) and have a variety of useful pharmacological properties. Myricetin prevents aggregation of amyloids which cause Alzheimer's disease [PMID 22961751] [PMID 22995388] and show antiviral, antibacterial, antiprotozoal, hypoglycemic, anticancer and diuretic activity [PMID 22279376] [PMID 22195992]. Flavonol glucosides, inclusive myricetin glucosides, are involved in flower coloration [PMID 22485167], hence playing a part in developmental processes in plants. Myricetin 3-O-glucosyltransferases [PMID 19733370] and myricetin 3-O-glucoside 1,6-glucosyltransferases [PMID 19561332] [PMID 17940060] are the enzymes catalyzing the formation of myricetin 3-O-gentiobioside via myricetin 3-O-glucoside. Although the glucosyltransferases serve a broader spectrum of flavonoids and phenolics (for example see quercetin gentiotetraside biosynthesis, kaempferol gentiobioside biosynthesis) the observed strict regiospecificity of the glucosyltransferases towards their potential substrates emphasizes a strong preference of flavonoles over other flavonoids or phenolics. The occurrence and physiological role of the various flavonol gentiobiosides remains to be shown.
